L-histidine biosynthesis in Polaribacter filamentus

Class: Amino-acid biosynthesis. Proteins placed by automatic annotation (unreviewed entries).

Sub-pathway: L-histidine from 5-phospho-alpha-D-ribose 1-diphosphate
Step 1 of 9: ATP phosphoribosyltransferase (EC 2.4.2.17). Genes: hisG (BST83_07205, A0A2S7KWT0)
  1-(5-phospho-beta-D-ribosyl)-ATP + diphosphate = 5-phospho-alpha-D-ribose 1-diphosphate + ATP [RHEA:18473]
Step 3 of 9: phosphoribosyl-AMP cyclohydrolase (EC 3.5.4.19); phosphoribosyl-ATP diphosphatase (EC 3.6.1.31). Genes: hisI (BST83_07160, A0A2S7KWD2)
  1-(5-phospho-beta-D-ribosyl)-5'-AMP + H2O = 1-(5-phospho-beta-D-ribosyl)-5-[(5-phospho-beta-D-ribosylamino)methylideneamino]imidazole-4-carboxamide [RHEA:20049]
  1-(5-phospho-beta-D-ribosyl)-ATP + H2O = 1-(5-phospho-beta-D-ribosyl)-5'-AMP + diphosphate + H(+) [RHEA:22828]
Step 4 of 9: 1-(5-phosphoribosyl)-5-[(5-phosphoribosylamino)methylideneamino]imidazole-4-carboxamide isomerase (EC 5.3.1.16). Genes: hisA (BST83_07175, A0A2S7KWQ1)
  1-(5-phospho-beta-D-ribosyl)-5-[(5-phospho-beta-D-ribosylamino)methylideneamino]imidazole-4-carboxamide = 5-[(5-phospho-1-deoxy-D-ribulos-1-ylimino)methylamino]-1-(5-phospho-beta-D-ribosyl)imidazole-4-carboxamide [RHEA:15469]
Step 5 of 9: imidazole glycerol-phosphate synthase (EC 4.3.2.10). Genes: hisF (BST83_07170, A0A2S7KWE5)
  5-[(5-phospho-1-deoxy-D-ribulos-1-ylimino)methylamino]-1-(5-phospho-beta-D-ribosyl)imidazole-4-carboxamide + L-glutamine = D-erythro-1-(imidazol-4-yl)glycerol 3-phosphate + 5-amino-1-(5-phospho-beta-D-ribosyl)imidazole-4-carboxamide + L-glutamate + H(+) [RHEA:24793]
Step 5 of 9: imidazole glycerol-phosphate synthase (EC 4.3.2.10); glutaminase (EC 3.5.1.2). Genes: hisH (BST83_07185, A0A2S7KWE0)
  5-[(5-phospho-1-deoxy-D-ribulos-1-ylimino)methylamino]-1-(5-phospho-beta-D-ribosyl)imidazole-4-carboxamide + L-glutamine = D-erythro-1-(imidazol-4-yl)glycerol 3-phosphate + 5-amino-1-(5-phospho-beta-D-ribosyl)imidazole-4-carboxamide + L-glutamate + H(+) [RHEA:24793]
  L-glutamine + H2O = L-glutamate + NH4(+) [RHEA:15889]
Step 6 of 9: imidazoleglycerol-phosphate dehydratase (EC 4.2.1.19); histidinol-phosphatase (EC 3.1.3.15). Genes: hisB (BST83_07190, A0A2S7KWG7)
  D-erythro-1-(imidazol-4-yl)glycerol 3-phosphate = 3-(imidazol-4-yl)-2-oxopropyl phosphate + H2O [RHEA:11040]
  L-histidinol phosphate + H2O = L-histidinol + phosphate [RHEA:14465]
Step 7 of 9: histidinol-phosphate transaminase (EC 2.6.1.9). Genes: hisC (BST83_07195, A0A2S7KWF1)
  L-histidinol phosphate + 2-oxoglutarate = 3-(imidazol-4-yl)-2-oxopropyl phosphate + L-glutamate [RHEA:23744]
Step 9 of 9: histidinol dehydrogenase (EC 1.1.1.23). Genes: hisD (BST83_07200, A0A2S7KWD5)
  L-histidinol + 2 NAD(+) + H2O = L-histidine + 2 NADH + 3 H(+) [RHEA:20641]
